Organism: Hirsutella minnesotensis 3608. Proteins placed by automatic annotation (unreviewed entries).

Member: glutamate synthase (NADH) (EC 1.4.1.14). Genes: HIM_05060 (A0A0F8A0T3)
  2 L-glutamate + NAD(+) = L-glutamine + 2-oxoglutarate + NADH + H(+) [RHEA:13753]

Pathway: nitrogen metabolism (energy metabolism) in Hirsutella minnesotensis 3608.
